Acetyl-CoA biosynthesis in Clostridium fallax

Class: Metabolic intermediate biosynthesis. Proteins placed by automatic annotation (unreviewed entries).

Sub-pathway: acetyl-CoA from acetate
Step 1 of 2: acetate kinase (EC 2.7.2.1). Genes: ackA (SAMN05443638_10622, A0A1M4UVG3)
  acetate + ATP = acetyl phosphate + ADP [RHEA:11352]
